Organism: Oryza sativa Japonica Group
Source: MapMan bin assignment (MapMan store resource 541)

Genes assigned to this bin (3):
- LOC4342553 (ruvB-like protein 1)
- LOC4327368 (ruvB-like protein 1)
- LOC4340348 (uncharacterized LOC4340348)

MapMan bin: Chromatin organisation > nucleosome remodeling > SWR1 chromatin remodeling complex > helicase component RVB
Identifier: 12.4.4.5
Parent bin: Chromatin organisation > nucleosome remodeling > SWR1 chromatin remodeling complex
